# Amino sugar and nucleotide sugar metabolism - Salicibibacter cibarius
KEGG pathway scia00520
Organism: Salicibibacter cibarius (Prokaryotes > Bacteria > Bacilli > Salicibibacter)
Derived from the reference map by orthology, which does not show that the pathway is active here.
Class: Metabolism > Glycan biosynthesis and metabolism

[UDP-MurNAc biosynthesis, Fru-6P => UDP-MurNAc (module M00995, complete in this genome)]
(1) D-Fructose 6-phosphate => D-Glucosamine 6-phosphate. L-Glutamine + D-Fructose 6-phosphate <=> L-Glutamate + D-Glucosamine 6-phosphate (R00768, EC 2.6.1.16). Catalysed by glutamine---fructose-6-phosphate transaminase (isomerizing): glmS (HUG15_04140).
(2) D-Glucosamine 6-phosphate <=> alpha-D-Glucosamine 1-phosphate. alpha-D-Glucosamine 1-phosphate <=> D-Glucosamine 6-phosphate (R02060, EC 5.4.2.10). Catalysed by phosphoglucosamine mutase: HUG15_04130.
(3) alpha-D-Glucosamine 1-phosphate => N-Acetyl-alpha-D-glucosamine 1-phosphate. Acetyl-CoA + alpha-D-Glucosamine 1-phosphate <=> CoA + N-Acetyl-alpha-D-glucosamine 1-phosphate (R05332, EC 2.3.1.157). Catalysed by bifunctional UDP-N-acetylglucosamine pyrophosphorylase / glucosamine-1-phosphate N-acetyltransferase: glmU (HUG15_00640).
(4) N-Acetyl-alpha-D-glucosamine 1-phosphate => UDP-N-acetyl-alpha-D-glucosamine. UTP + N-Acetyl-alpha-D-glucosamine 1-phosphate <=> Diphosphate + UDP-N-acetyl-alpha-D-glucosamine (R00416, EC 2.7.7.23). Catalysed by bifunctional UDP-N-acetylglucosamine pyrophosphorylase / glucosamine-1-phosphate N-acetyltransferase: glmU.
(5) UDP-N-acetyl-alpha-D-glucosamine => UDP-N-acetyl-3-(1-carboxyvinyl)-D-glucosamine. Phosphoenolpyruvate + UDP-N-acetyl-alpha-D-glucosamine <=> UDP-N-acetyl-3-(1-carboxyvinyl)-D-glucosamine + Orthophosphate (R00660, EC 2.5.1.7). Catalysed by UDP-N-acetylglucosamine 1-carboxyvinyltransferase: murA (HUG15_21930), HUG15_22075.
(6) UDP-N-acetyl-3-(1-carboxyvinyl)-D-glucosamine => UDP-N-acetylmuramate. UDP-N-acetylmuramate + NAD+ <=> UDP-N-acetyl-3-(1-carboxyvinyl)-D-glucosamine + NADH + H+ (R03191, EC 1.3.1.98). Catalysed by UDP-N-acetylmuramate dehydrogenase: murB (HUG15_04995). Alternatively: UDP-N-acetylmuramate + NADP+ <=> UDP-N-acetyl-3-(1-carboxyvinyl)-D-glucosamine + NADPH + H+ (R03192, EC 1.3.1.98). Catalysed by UDP-N-acetylmuramate dehydrogenase: murB.

[UDP-Glc biosynthesis, Glc => UDP-Glc (module M00549, complete in this genome)]
(1) alpha-D-Glucose => alpha-D-Glucose 6-phosphate. ATP + alpha-D-Glucose <=> ADP + alpha-D-Glucose 6-phosphate (R01786, EC 2.7.1.2). Catalysed by glucokinase: HUG15_18345.
(2) alpha-D-Glucose 6-phosphate <=> D-Glucose 1-phosphate. D-Glucose 1-phosphate <=> alpha-D-Glucose 6-phosphate (R00959, EC 5.4.2.2). Catalysed by phosphoglucomutase: HUG15_08520.
(3) D-Glucose 1-phosphate <=> UDP-glucose. UTP + D-Glucose 1-phosphate <=> Diphosphate + UDP-glucose (R00289, EC 2.7.7.9). Catalysed by UTP--glucose-1-phosphate uridylyltransferase: galU (HUG15_21610).

[Further reactions]
- UDP-glucose => UDP-glucuronate. UDP-glucose + H2O + 2 NAD+ <=> UDP-glucuronate + 2 NADH + 2 H+ (R00286, EC 1.1.1.22). Catalysed by UDPglucose 6-dehydrogenase: HUG15_21605.
- UDP-glucose <=> UDP-alpha-D-galactose (R00291, EC 5.1.3.2). Catalysed by UDP-glucose 4-epimerase: HUG15_00250.
- D-Glucosamine 6-phosphate => D-Fructose 6-phosphate. D-Glucosamine 6-phosphate + H2O <=> D-Fructose 6-phosphate + Ammonia (R00765, EC 3.5.99.6). Catalysed by glucosamine-6-phosphate deaminase: nagB (HUG15_04065).
- UDP-N-acetyl-alpha-D-glucosamine <=> UDP-N-acetyl-D-galactosamine (R00418, EC 5.1.3.7). Catalysed by UDP-N-acetylglucosamine/UDP-N-acetyl-alpha-D-glucosaminouronate 4-epimerase: HUG15_09075.
- N-Acetyl-D-glucosamine 6-phosphate => D-Glucosamine 6-phosphate. N-Acetyl-D-glucosamine 6-phosphate + H2O <=> D-Glucosamine 6-phosphate + Acetate (R02059, EC 3.5.1.25). Catalysed by N-acetylglucosamine-6-phosphate deacetylase: nagA (HUG15_04060).
- N-Acetyl-D-glucosamine => N-Acetyl-D-glucosamine 6-phosphate. Protein N(pi)-phospho-L-histidine + N-Acetyl-D-glucosamine <=> Protein histidine + N-Acetyl-D-glucosamine 6-phosphate (R05199, EC 2.7.1.193). Catalysed by sugar PTS system EIIA component: HUG15_03415; N-acetylglucosamine PTS system EIICBA or EIICB component: HUG15_22335.
- Chitobiose => N-Acetyl-D-glucosamine. Chitobiose + H2O <=> 2 N-Acetyl-D-glucosamine (R00022, EC 3.2.1.52). Catalysed by beta-N-acetylhexosaminidase: HUG15_03665, HUG15_03695.
- N-Acetylmuramic acid 6-phosphate <=> N-Acetyl-D-glucosamine 6-phosphate. (R)-Lactate + N-Acetyl-D-glucosamine 6-phosphate <=> N-Acetylmuramic acid 6-phosphate + H2O (R08555, EC 4.2.1.126). Catalysed by N-acetylmuramic acid 6-phosphate etherase: murQ (HUG15_22350).
- N-Acetylmuramate => N-Acetylmuramic acid 6-phosphate. N-Acetylmuramate + Protein N(pi)-phospho-L-histidine <=> N-Acetylmuramic acid 6-phosphate + Protein histidine (R08559, EC 2.7.1.192). Catalysed by sugar PTS system EIIA component: HUG15_03415.
- alpha-D-Glucose 6-phosphate <=> beta-D-Fructose 6-phosphate (R02740, EC 5.3.1.9). Catalysed by glucose-6-phosphate isomerase: HUG15_19020.
- alpha-D-Glucose 6-phosphate <=> D-Fructose 6-phosphate (R13199, EC 5.3.1.9). Catalysed by glucose-6-phosphate isomerase: HUG15_19020.
- D-Glucose => alpha-D-Glucose 6-phosphate. Protein N(pi)-phospho-L-histidine + D-Glucose <=> Protein histidine + alpha-D-Glucose 6-phosphate (R02738, EC 2.7.1.199). Catalysed by sugar PTS system EIIA component: HUG15_03415.

[Other genes on the map]
- HUG15_09090: nucleotide sugar dehydrogenase [K13015; EC 1.1.1.136]

[Modules complete in this genome]
- UDP-Glc biosynthesis, Glc => UDP-Glc (M00549)
- UDP-GlcNAc biosynthesis, prokaryotes, Fru-6P => UDP-GlcNAc (M00909)
- UDP-MurNAc biosynthesis, Fru-6P => UDP-MurNAc (M00995)
